Lipoprotein biosynthesis (signal peptide cleavage) in Allomicrovenator marinus

Class: Protein modification. Proteins placed by automatic annotation (unreviewed entries).

Other members. Genes: lspA (FRD01_15110, A0A5B8XTT8)
